Organism: Anoxybacillus flavithermus. Proteins placed by automatic annotation (unreviewed entries).

Sub-pathway: L-homoserine from L-aspartate
Step 1 of 3: aspartate kinase (EC 2.7.2.4). Genes: TAF16_2833 (A0A178T3Y1), TAF16_1971 (A0A178TJL9)
  L-aspartate + ATP = 4-phospho-L-aspartate + ADP [RHEA:23776]
Step 2 of 3: aspartate-semialdehyde dehydrogenase (EC 1.2.1.11). Genes: asd (TAF16_2832, A0A178T3R5)
  L-aspartate 4-semialdehyde + phosphate + NADP(+) = 4-phospho-L-aspartate + NADPH + H(+) [RHEA:24284]
Step 3 of 3: homoserine dehydrogenase (EC 1.1.1.3). Genes: TAF16_1058 (A0A178THF2)
  L-homoserine + NADP(+) = L-aspartate 4-semialdehyde + NADPH + H(+) [RHEA:15761]

Sub-pathway: L-methionine from L-homocysteine (MetH route)
Step 1 of 1: methionine synthase (EC 2.1.1.13). Genes: TAF16_1605 (A0A178TCI8)
  (6S)-5-methyl-5,6,7,8-tetrahydrofolate + L-homocysteine = (6S)-5,6,7,8-tetrahydrofolate + L-methionine [RHEA:11172]

Sub-pathway: O-acetyl-L-homoserine from L-homoserine
Step 1 of 1: homoserine O-acetyltransferase (EC 2.3.1.31). Genes: metAA (TAF16_1452, A0A178TDI0)
  L-homoserine + acetyl-CoA = O-acetyl-L-homoserine + CoA [RHEA:13701]

Pathway: L-methionine biosynthesis via de novo pathway (amino-acid biosynthesis) in Anoxybacillus flavithermus.
